One subsystem of EMBL GEMs Halobacillus hunanensis Marseille P3457, a genome-scale metabolic model of Halobacillus hunanensis Marseille P3457: 6 reactions and 5 genes.
The model file names no subsystems; reactions are grouped by the subsystem or pathway that their identifiers have in BiGG, VMH, KEGG or MetaCyc, so a group may be only a fragment of its pathway.

1. Lysine oxygenase, EC 1.13.12.2
   L-Lysine + O2 → CO2 + H+ + H2O + 5-Aminopentanamide  (cytosol)

2. APENTAMAH, EC 3.5.1.30
   H2O + 5-Aminopentanamide → 5-Aminopentanoate + Ammonia  (cytosol)
   Genes: WP_079525531.1

3. 5-aminopentanoate:2-oxoglutarate aminotransferase, EC 2.6.1.48
   2-Oxoglutarate + 5-Aminopentanoate ⇌ L-Glutamate + 5-Oxopentanoate  (cytosol)
   Genes: WP_079526208.1

4. Glutarate-semialdehyde:NAD+ oxidoreductase, EC 1.2.1.20
   H2O + NAD+ + 5-Oxopentanoate → 2 H+ + NADH + Glutarate  (cytosol)
   Genes: WP_079524991.1 or WP_079530056.1 or WP_079530209.1

5. Glutaryl-CoA synthetase, EC 6.2.1.6
   ATP + CoA + Glutarate → ADP + Phosphate + Glutaryl-CoA  (cytosol)

6. Glutaryl-CoA dehydrogenase (citosol), EC 1.3.99.7
   FAD + H+ + Glutaryl-CoA → Crotonoyl-CoA + CO2 + FADH2  (cytosol)

Subsystem: Lysine metabolism